Ethanolamine degradation in Aquitalea palustris

Class: Amine and polyamine degradation. Proteins placed by automatic annotation (unreviewed entries).

Member: ethanolamine ammonia-lyase (EC 4.3.1.7). Genes: eutC (EAY64_17390, A0A454JED8), eutB (EAY64_17385, A0A454JEF4)
  ethanolamine = acetaldehyde + NH4(+) [RHEA:15313]
